Protoporphyrin-IX biosynthesis in Roseateles oligotrophus

Class: Porphyrin-containing compound metabolism. Proteins placed by automatic annotation (unreviewed entries).

Sub-pathway: 5-aminolevulinate from L-glutamyl-tRNA(Glu)
Step 1 of 2: glutamyl-tRNA reductase (EC 1.2.1.70). Genes: hemA (HNP55_003860, A0A840LF96)
  (S)-4-amino-5-oxopentanoate + tRNA(Glu) + NADP(+) = L-glutamyl-tRNA(Glu) + NADPH + H(+) [RHEA:12344]
Step 2 of 2: glutamate-1-semialdehyde 2,1-aminomutase (EC 5.4.3.8). Genes: hemL (HNP55_004274, A0A840LGI1)
  (S)-4-amino-5-oxopentanoate = 5-aminolevulinate [RHEA:14265]

Sub-pathway: coproporphyrinogen-III from 5-aminolevulinate
Step 1 of 4: porphobilinogen synthase (EC 4.2.1.24). Genes: HNP55_001498 (A0A840L884)
  2 5-aminolevulinate = porphobilinogen + 2 H2O + H(+) [RHEA:24064]
Step 2 of 4: hydroxymethylbilane synthase (EC 2.5.1.61). Genes: hemC (HNP55_002257, A0A840L5B1)
  4 porphobilinogen + H2O = hydroxymethylbilane + 4 NH4(+) [RHEA:13185]
Step 3 of 4: uroporphyrinogen-III synthase (EC 4.2.1.75). Genes: HNP55_002258 (A0A840LAD8)
  hydroxymethylbilane = uroporphyrinogen III + H2O [RHEA:18965]
Step 4 of 4: uroporphyrinogen decarboxylase (EC 4.1.1.37). Genes: hemE (HNP55_001622, A0A840L8L2)
  uroporphyrinogen III + 4 H(+) = coproporphyrinogen III + 4 CO2 [RHEA:19865]

Sub-pathway: protoporphyrinogen-IX from coproporphyrinogen-III (AdoMet route)
Step 1 of 1: coproporphyrinogen dehydrogenase (EC 1.3.98.3). Genes: HNP55_000378 (A0A840L4Y3)
  coproporphyrinogen III + 2 S-adenosyl-L-methionine = protoporphyrinogen IX + 2 5'-deoxyadenosine + 2 L-methionine + 2 CO2 [RHEA:15425]

Sub-pathway: protoporphyrinogen-IX from coproporphyrinogen-III (O2 route)
Step 1 of 1: coproporphyrinogen oxidase (EC 1.3.3.3). Genes: hemF (HNP55_002184, A0A840L7A8)
  coproporphyrinogen III + O2 + 2 H(+) = protoporphyrinogen IX + 2 CO2 + 2 H2O [RHEA:18257]

Sub-pathway: protoporphyrin-IX from protoporphyrinogen-IX
Step 1 of 1. Genes: HNP55_001499 (A0A840L3A8)
  protoporphyrinogen IX + 3 A = protoporphyrin IX + 3 AH2 [RHEA:62000]
